93221.13 (emmamglass/ProbioticsAndWomensHealth): Valine, leucine and isoleucine biosynthesis
Organism: Pandoraea pulmonicola
17 reactions and 21 genes.
The model file names no subsystems; reactions are grouped by the subsystem or pathway that their identifiers have in BiGG, VMH, KEGG or MetaCyc, so a group may be only a fragment of its pathway.
Identifiers like ppul:RO07_14805 are KEGG genes, often of other species, which seem to stand in for this genome's matching genes.

- 2 Pyruvate + H+ → CO2 + (2S)-2-hydroxy-2-methyl-3-oxobutanoate in the cytosol. (S)-2-acetolactate pyruvate-lyase (carboxylating) (EC 2.2.1.6, 4.1.3.18), encoded by ppul:RO07_14805 or rub:GBA63_11955 or ppul:RO07_24910 or ppul:RO07_22155 or ppul:RO07_23665 or ppk:U875_08990 or ppul:RO07_15650.
- NADPH + H+ + (2S)-2-hydroxy-2-methyl-3-oxobutanoate ⇌ NADP + (2R)-2,3-dihydroxy-3-methylbutanoate in the cytosol. (R)-2,3-Dihydroxy-3-methylbutanoate:NADP+ oxidoreductase (isomerizing) (EC 1.1.1.86), encoded by ppul:RO07_23655.
- (2R)-2,3-dihydroxy-3-methylbutanoate → H2O + 3-Methyl-2-oxobutanoate in the cytosol. (R)-2,3-Dihydroxy-3-methylbutanoate hydro-lyase (EC 4.2.1.9), encoded by ppul:RO07_14985 or ppul:RO07_24340 or ppul:RO07_14980 or ppul:RO07_01105.
- L-Valine + Pyruvate ⇌ 3-Methyl-2-oxobutanoate + L-Alanine in the cytosol. Valine--Pyruvate Aminotransferase (EC 2.6.1.66), encoded by lhk:LHK_02491 or ppul:RO07_19580.
- H2O + Acetyl-CoA + 3-Methyl-2-oxobutanoate → CoA + H+ + 2-Isopropylmalate in the cytosol. 2-Isopropylmalate Synthase (EC 2.3.3.13, 4.1.3.12), encoded by ppul:RO07_23635 or ppul:RO07_11970.
- 2-Isopropylmalate ⇌ H2O + 2-Isopropylmaleate in the cytosol. Isopropylmalate Isomerase (EC 4.2.1.33), encoded by ppul:RO07_18225 or ppul:RO07_00645 or ppul:RO07_17445 or ppul:RO07_18215.
- 3-Isopropylmalate ⇌ 2-Isopropylmaleate + H2O in the cytosol. Isopropylmalate Isomerase (EC 4.2.1.33), encoded by ppul:RO07_18225 or ppul:RO07_00645 or ppul:RO07_17445 or ppul:RO07_18215.
- (2S)-2-hydroxy-2-methyl-3-oxobutanoate ⇌ 2-Oxo-3-hydroxyisovalerate in the cytosol. (S)-2-Acetolactate methylmutase (EC 1.1.1.86, 5.4.99.3), encoded by ppul:RO07_23655.
- NADP + 2,3-Dihydroxy-isovalerate ⇌ NADPH + H+ + 2-Oxo-3-hydroxyisovalerate in the cytosol. (R)-2,3-Dihydroxy-3-methylbutanoate:NADP+ oxidoreductase (EC 1.1.1.86), encoded by ppul:RO07_23655.
- D-Citramalate ⇌ H2O + Citraconate in the cytosol. (R)-2-Methylmalate Hydro-Lyase (EC 4.2.1.35), encoded by ppul:RO07_18225 or ppul:RO07_00645 or ppul:RO07_17445 or ppul:RO07_18215.
- Citraconate + H2O ⇌ D-erythro-3-Methylmalate in the cytosol. 2-methylmaleate hydratase, encoded by ppul:RO07_18225 or ppul:RO07_00645 or ppul:RO07_17445 or ppul:RO07_18215.
- NAD + D-erythro-3-Methylmalate → NADH + CO2 + 2-Oxobutyrate in the cytosol. (2R,3S)-3-methylmalate:NAD+ oxidoreductase (EC 1.1.1.85), encoded by ppul:RO07_18230.
- Pyruvate + H+ + 2-Oxobutyrate ⇌ CO2 + 2-Aceto-2-hydroxybutanoate in the cytosol. Acetolactate Synthase (EC 2.2.1.6), encoded by ppul:RO07_14805 or rub:GBA63_11955 or ppul:RO07_24910 or ppul:RO07_22155 or ppul:RO07_23665 or ppk:U875_08990 or ppul:RO07_15650.
- 2-Aceto-2-hydroxybutanoate ⇌ (R)-3-Hydroxy-3-methyl-2-oxopentanoate in the cytosol. (S)-2-Aceto-2-hydroxybutanoate:NADP+ oxidoreductase (isomerizing) (EC 1.1.1.86, 5.4.99.3), encoded by ppul:RO07_23655.
- NADP + 2,3-Dihydroxy-3-methylvalerate ⇌ NADPH + H+ + (R)-3-Hydroxy-3-methyl-2-oxopentanoate in the cytosol. (R)-2,3-Dihydroxy-3-methylpentanoate:NADP+ oxidoreductase (EC 1.1.1.86), encoded by ppul:RO07_23655.
- 2,3-Dihydroxy-3-methylvalerate → 3MOP + H2O in the cytosol. Dihydroxy-Acid Dehydratase (EC 4.2.1.9), encoded by ppul:RO07_14985 or ppul:RO07_24340 or ppul:RO07_14980 or ppul:RO07_01105.
- NAD + 3-Isopropylmalate ⇌ 2-isopropyl-3-oxosuccinate + NADH + H+ in the cytosol. (2R,3S)-3-isopropylmalate:NAD+ oxidoreductase (EC 1.1.1.85), encoded by ppul:RO07_18230.